MapMan bin: Protein biosynthesis > ribosome biogenesis > large ribosomal subunit (LSU) > LSU processome > pre-60S ribosomal subunit nuclear assembly > ARPF2-ARRS1 assembly complex
Species: Cardamine hirsuta
Database: MapMan bin assignment (PLAZA 5.0)
Identifier: 17.1.2.2.1.11
Parent bin: Protein biosynthesis > ribosome biogenesis > large ribosomal subunit (LSU) > LSU processome > pre-60S ribosomal subunit nuclear assembly
Child terms with annotated genes: Protein biosynthesis > ribosome biogenesis > large ribosomal subunit (LSU) > LSU processome > pre-60S ribosomal subunit nuclear assembly > ARPF2-ARRS1 assembly complex > component ARPF2 (1); Protein biosynthesis > ribosome biogenesis > large ribosomal subunit (LSU) > LSU processome > pre-60S ribosomal subunit nuclear assembly > ARPF2-ARRS1 assembly complex > component ARRS1 (1)

Protein biosynthesis > ribosome biogenesis > large ribosomal subunit (LSU) > LSU processome > pre-60S ribosomal subunit nuclear assembly > ARPF2-ARRS1 assembly complex > component ARPF2 (1):
- CARHR099550

Protein biosynthesis > ribosome biogenesis > large ribosomal subunit (LSU) > LSU processome > pre-60S ribosomal subunit nuclear assembly > ARPF2-ARRS1 assembly complex > component ARRS1 (1):
CARHR132550
